Organism: Candidatus Nitrosopelagicus brevis. Proteins placed by automatic annotation (unreviewed entries).

Member: 7-carboxy-7-deazaguanine synthase (EC 4.3.99.3). Genes: queE (A7X95_02075, A0A0A7V1C6)
  6-carboxy-5,6,7,8-tetrahydropterin + H(+) = 7-carboxy-7-carbaguanine + NH4(+) [RHEA:27974]

Pathway: 7-cyano-7-deazaguanine biosynthesis (purine metabolism) in Candidatus Nitrosopelagicus brevis.
